CTP biosynthesis via salvage pathway in Dinoponera quadriceps

Class: Pyrimidine metabolism. Proteins placed by automatic annotation (unreviewed entries).

Sub-pathway: CTP from cytidine
Step 1 of 3: uridine/cytidine kinase (EC 2.7.1.48). Genes: LOC106749881 (A0A6P3Y5A0)
  uridine + ATP = UMP + ADP + H(+) [RHEA:16825]
  cytidine + ATP = CMP + ADP + H(+) [RHEA:24674]
Step 1 of 3: uridine/cytidine kinase (EC 2.7.1.48). Genes: LOC106744403 (A0A6P3X8T7), LOC106749881 (A0A6P3Y360)
  cytidine + ATP = CMP + ADP + H(+) [RHEA:24674]
  uridine + ATP = UMP + ADP + H(+) [RHEA:16825]
